Nitrate reduction (denitrification) in Paraburkholderia sartisoli

Class: Nitrogen metabolism. Proteins placed by automatic annotation (unreviewed entries).

Sub-pathway: dinitrogen from nitrate
Step 4 of 4: nitrous-oxide reductase (EC 1.7.2.4). Genes: SAMN05192564_103200 (A0A1H4E8H1)
  N2 + 2 Fe(III)-[cytochrome c] + H2O = nitrous oxide + 2 Fe(II)-[cytochrome c] + 2 H(+) [RHEA:43108]
